A KEGG organism pathway
Organism: Sulfuritalea hydrogenivorans (Prokaryotes > Bacteria > Betaproteobacteria > Sulfuritalea)
Derived from the reference map by orthology, which does not show that the pathway is active here.

Interactions and regulation (reference wiring, genes placed by orthology):
  Key: -> activation, -| inhibition, => induced expression, =| repressed expression, --- binding, -+- dissociation, ..> indirect effect, -/- lost interaction, ... state change.
  SUTH_03510 [ptsI] -> SUTH_03511 [ptsH] (phosphorylation)
  SUTH_03511 [ptsH] -> SUTH_03512 [manXa] (phosphorylation)
  SUTH_03512 [manXa] is linked to D-Mannose 6-phosphate (relation type not given)
  D-Mannose is linked to SUTH_03512 [manXa] (relation type not given)
  Nitrogen is linked to ptsN (relation type not given)

Genes:
  SUTH_03510: phosphoenolpyruvate-protein phosphotransferase [K08483; EC 2.7.3.9]
  SUTH_03511: phosphotransferase system, phosphocarrier protein HPr [K02784]
  SUTH_03512: PTS system fructose subfamily IIA component [K02793; EC 2.7.1.191]
  ptsN (SUTH_03472): protein-Npi-phosphohistidine-sugar phosphotransferase [K02806; EC 2.7.1.-]

Name of this pathway: Phosphotransferase system (PTS) - Sulfuritalea hydrogenivorans
KEGG pathway shd02060
Class: Environmental Information Processing > Membrane transport

The phosphoenolpyruvate (PEP)-dependent phosphotransferase system (PTS) is a major mechanism used by bacteria for uptake of carbohydrates, particularly hexoses, hexitols, and disaccharides, where the source of energy is from PEP. The PTS consists of two general components, enzyme I (EI) and histidine phosphocarrier protein (HPr), and of membrane-bound sugar specific permeases (enzymes II). Each enzyme II (EII) complex consists of one or two hydrophobic integral membrane domains (domains C and D) and two hydrophilic domains (domains A and B). EII complexes may exist as distinct proteins or as a single multidomain protein. The PTS catalyzes the uptake of carbohydrates and their conversion into their respective phosphoesters during transport. There are four successive phosphoryl transfers in the PTS. Initial autophosphorylation of EI, using PEP as a substrate, is followed by transfer of the phosphoryl group from EI to HPr. EIIA catalyzes the self-phosphoryl transfer from HPr after which the phosphoryl group is transferred to histidine or cysteine residues of EIIB. The sugar is transported through the membrane-bound EIIC and is phosphorylated by the appropriate sugar-specific EIIB.
